Folate metabolism in Bradyrhizobium yuanmingense BR3267
Subsystem of AGORA2 Bradyrhizobium yuanmingense BR3267, a genome-scale metabolic model of Bradyrhizobium yuanmingense BR3267, version 2.01. It holds 20 reactions and 17 genes.

1. 4-amino-4-deoxychorismate synthase, EC 2.6.1.85
   chorismate + L-glutamine → 4-amino-4-deoxychorismate + L-glutamate  (cytosol)
   Genes: AOQ72_RS34870 or AOQ72_RS03950 or AOQ72_RS34865

2. dihydrofolate synthase, EC 6.3.2.12
   ATP + Dihydropteroate + L-glutamate → ADP + 7,8-Dihydrofolate + proton + hydrogenphosphate  (cytosol)
   Genes: (AOQ72_RS15110 or AOQ72_RS15115) and (AOQ72_RS15115 or AOQ72_RS15110)

3. dihydrofolate reductase, EC 1.5.1.3
   7,8-Dihydrofolate + Nicotinamide adenine dinucleotide phosphate ⇌ Folate + Nicotinamide adenine dinucleotide phosphate - reduced  (cytosol)
   Genes: AOQ72_RS04525

4. Dihydrofolate Reductase, EC 1.5.1.3
   7,8-Dihydrofolate + proton + Nicotinamide adenine dinucleotide phosphate - reduced ⇌ Nicotinamide adenine dinucleotide phosphate + 5,6,7,8-Tetrahydrofolate  (cytosol)
   Genes: AOQ72_RS04525

5. TetrahydrofolateL-glutamate gamma-ligase (ADP-forming), EC 6.3.2.17
   ATP + L-glutamate + 5,6,7,8-Tetrahydrofolate → ADP + proton + hydrogenphosphate + Tetrahydrofolyl-[Glu](2)  (cytosol)
   Genes: (AOQ72_RS15110 or AOQ72_RS15115) and (AOQ72_RS15110 or AOQ72_RS15115)

6. Folylpolyglutamate Synthetase (10Fthf), EC 6.3.2.17
   10-Formyltetrahydrofolate + ATP + 4 L-glutamate → 10-formyltetrahydrofolate-[Glu](5) + ADP + 3 Water + proton + hydrogenphosphate  (cytosol)
   Genes: (AOQ72_RS15110 or AOQ72_RS15115) and (AOQ72_RS15110 or AOQ72_RS15115)

7. alkaline phosphatase (Dihydroneopterin), EC 3.1.3.1
   7,8-dihydroneopterin 3-triphosphate(4-) + 3 Water → Dihydroneopterin + 2 proton + 3 hydrogenphosphate  (cytosol)
   Genes: AOQ72_RS00830 or AOQ72_RS34005

8. dihydroneopterin aldolase, EC 4.1.2.25
   Dihydroneopterin → 2-Amino-4-hydroxy-6-hydroxymethyl-7,8-dihydropteridine + glycolaldehyde  (cytosol)
   Genes: AOQ72_RS10225

9. dihydropteroate synthase, EC 2.5.1.15
   2-Amino-4-hydroxy-6-hydroxymethyl-7,8-dihydropteridine + 4-Aminobenzoate → Dihydropteroate + Water  (cytosol)
   Genes: AOQ72_RS10230

10. 2-amino-4-hydroxy-6-hydroxymethyldihydropteridine diphosphokinase, EC 2.7.6.3
   2-Amino-4-hydroxy-6-hydroxymethyl-7,8-dihydropteridine + ATP → 2-Amino-4-hydroxy-6-hydroxymethyl-7,8-dihydropteridine diphosphate + AMP + proton  (cytosol)
   Genes: AOQ72_RS10220

11. dihydropteroate synthase, EC 2.5.1.15
   2-Amino-4-hydroxy-6-hydroxymethyl-7,8-dihydropteridine diphosphate + 4-Aminobenzoate → Dihydropteroate + Diphosphate  (cytosol)
   Genes: AOQ72_RS10230

12. 5-Formethyltetrahydrofolate Cyclo-Ligase, EC 6.3.3.2
   5-formyltetrahydrofolate(2-) + ATP → ADP + 5,10-Methenyltetrahydrofolate + hydrogenphosphate  (cytosol)
   Genes: AOQ72_RS17220

13. Methenyltetrahydrofolate Cyclohydrolase, EC 3.5.4.9
   Water + 5,10-Methenyltetrahydrofolate ⇌ 10-Formyltetrahydrofolate + proton  (cytosol)
   Genes: AOQ72_RS00695 and AOQ72_RS00695

14. formyltetrahydrofolate deformylase, EC 3.5.1.10
   10-Formyltetrahydrofolate + Water → Formate + proton + 5,6,7,8-Tetrahydrofolate  (cytosol)
   Genes: AOQ72_RS21730

15. Methylenetetrahydrofolate Dehydrogenase (NADP), EC 1.5.1.5
   5,10-Methylenetetrahydrofolate + Nicotinamide adenine dinucleotide phosphate ⇌ 5,10-Methenyltetrahydrofolate + Nicotinamide adenine dinucleotide phosphate - reduced  (cytosol)
   Genes: AOQ72_RS00695 and AOQ72_RS00695

16. methylenetetrahydrofolate reductase NADPH2, EC 1.5.1.20
   5-Methyltetrahydrofolate + Nicotinamide adenine dinucleotide phosphate ⇌ 2 proton + 5,10-Methylenetetrahydrofolate + Nicotinamide adenine dinucleotide phosphate - reduced  (cytosol)
   Genes: AOQ72_RS17750

17. GTP 7, 8-8, 9-Dihydrolase, EC 3.5.4.16
   GTP + Water → Formamidopyrimidine nucleoside triphosphate  (cytosol)
   Genes: AOQ72_RS09895 or AOQ72_RS28630

18. Formamidopyrimidine Nucleoside Triphosphate 7, 8-8, 9-Dihydrolase, EC 3.5.4.16
   Formamidopyrimidine nucleoside triphosphate + Water → 2,5-Diaminopyrimidine nucleoside triphosphate + Formate + proton  (cytosol)
   Genes: AOQ72_RS09895 or AOQ72_RS28630

19. GTP 7, 8-8, 9-Dihydrolase, EC 3.5.4.16
   2,5-Diaminopyrimidine nucleoside triphosphate → 2,5-Diamino-6-(5-triphosphoryl-3,4-trihydroxy-2-oxopentyl)- amino-4-oxopyrimidine  (cytosol)
   Genes: AOQ72_RS09895 or AOQ72_RS28630

20. 2-Amino-4-Hydroxy-6- (Erythro-1, 2, 3-Trihydroxypropyl) Dihydropteridine Triphosphate 7, 8-8, 9-Dihydrolase, EC 3.5.4.16
   7,8-dihydroneopterin 3-triphosphate(4-) + Water → 2,5-Diamino-6-(5-triphosphoryl-3,4-trihydroxy-2-oxopentyl)- amino-4-oxopyrimidine  (cytosol)
   Genes: AOQ72_RS28630 or AOQ72_RS09895